Organism: Bacillus pumilus SAFR-032. Proteins placed by automatic annotation (unreviewed entries).

Sub-pathway: acetyl-CoA from acetate
Step 1 of 2: acetate kinase (EC 2.7.2.1). Genes: ackA (BPUM_2579, A8FG71)
  acetate + ATP = acetyl phosphate + ADP [RHEA:11352]

Pathway: acetyl-CoA biosynthesis (metabolic intermediate biosynthesis) in Bacillus pumilus SAFR-032.
